Organism: Eragrostis curvula
Source: MapMan bin assignment (PLAZA 5.0)

Genes assigned to this bin (2):
- EJB05_11717
- EJB05_11703

MapMan bin: Multi-process regulation > circadian clock system > circadian clock regulator (TIC)
Identifier: 27.1.7
Parent bin: Multi-process regulation > circadian clock system
